Gut microbiome atlas model msp_1992: Nitrotoluene degradation
Organism: unclassified Bacteroides (metagenomic species pangenome msp_1992)
3 reactions.
The model file names no subsystems; reactions are grouped by the subsystem or pathway that their identifiers have in BiGG, VMH, KEGG or MetaCyc, so a group may be only a fragment of its pathway.

- 2 NADPH + 2 H+ + Trinitrotoluene => H2O + 2 NADP + 4-Hydroxylamino-2,6-dinitrotoluene in the cytosol. rxn07804 (EC 1.-.-.-), no gene assigned.
- 2 NADH + 2 H+ + Trinitrotoluene => H2O + 2 NAD + 4-Hydroxylamino-2,6-dinitrotoluene in the cytosol. rxn07807 (EC 1.-.-.-), no gene assigned.
- 2 NADH + 2 H+ + Trinitrotoluene <=> H2O + 2 NAD + 2-Hydroxylamino-4,6-dinitrotoluene in the cytosol. rxn07832 (EC 1.-.-.-), no gene assigned.